Pathway: Biosynthesis of various plant secondary metabolites - Geobacter pickeringii
KEGG pathway gpi00999
Organism: Geobacter pickeringii (Prokaryotes > Bacteria > Thermodesulfobacteriota > Geobacter)
The steps and any description are KEGG's general ones. This genome's genes are matched to them by orthology.
Class: Metabolism > Biosynthesis of other secondary metabolites

[Reactions]
  L-Methionine => S-Adenosyl-L-methionine. Orthophosphate + Diphosphate + S-Adenosyl-L-methionine <=> ATP + L-Methionine + H2O (R00177, EC 2.5.1.6). Catalysed by S-adenosylmethionine synthetase: GPICK_01105, GPICK_06205, GPICK_12275.
  3-Dehydroshikimate => 3,5-Dehydroshikimate. 3-Dehydroshikimate + NADP+ <=> 3,5-Dehydroshikimate + NADPH + H+ (R12885, EC 1.1.1.25). Catalysed by shikimate dehydrogenase: aroE (GPICK_08610).
